UDP-α-D-galactose biosynthesis

Organism: Zea mays Oh7B
Source: MaizeGDB_E2P2_Oh7B E2P2 pathway table (computationally predicted pathway/genome database)

Identifier: PWY-7344
Synonyms: UDP-D-galactose biosynthesis
Pathway class: UDP-sugar Biosynthesis
Linked pathways: UDP-α-D-glucose -> UDP-α-D-glucose biosynthesis I
Evidence in the reference record: experimental

Summary (from the reference record of this pathway):
UDP-α-D-galactose is the activated form of D-galactopyranose. While it is often produced as an intermediate of galactose catabolism (see D-galactose degradation I (Leloir pathway)), this nucleotide sugar is also involved in the production of many types of polysaccharides, glycans, and glycoconjugates in both prokaryotes and eukaryotes. In prokaryotes, UDP-α-D-galactose is a common precursor for O-antigens and S-layer polysaccharides (see superpathway of UDP-glucose-derived O-antigen building blocks biosynthesis), protein glycosylation (see for example protein O-glycosylation (bacterial)) and cell wall polymers (see mycolyl-arabinogalactan-peptidoglycan complex biosynthesis). A few examples for eukaryotic polysaccharides whose biosynthesis requires UDP-α-D-galactose include xyloglucans (xyloglucan biosynthesis), glycolipids (galactolipid biosynthesis I), glycosaminoglycans (glycosaminoglycan-protein linkage region biosynthesis), glycoalkaloids (α-solanine/α-chaconine biosynthesis), fagopyritols (A series fagopyritols biosynthesis) and saponins (soybean saponin I biosynthesis).

Reaction steps:
1. UDP-α-D-glucose <=> UDP-α-D-galactose (EC 5.1.3.2; UDPGLUCEPIM-RXN)
   enzyme: UDP-glucose 4-epimerase, encoded by Zm00038ab017540, Zm00038ab044030, Zm00038ab100500, Zm00038ab316920, Zm00038ab326900

Genes (5): Zm00038ab017540, Zm00038ab044030, Zm00038ab100500, Zm00038ab316920, Zm00038ab326900
